L-phenylalanine degradation in Tateyamaria omphalii

Class: Amino-acid degradation. Proteins placed by automatic annotation (unreviewed entries).

Other members. Genes: BWR18_14060 (A0A1P8MX78)
